Organism: Brenneria roseae subsp. americana. Proteins placed by automatic annotation (unreviewed entries).

Sub-pathway: UDP-alpha-D-glucuronate from UDP-alpha-D-glucose
Step 1 of 1: UDP-glucose 6-dehydrogenase (EC 1.1.1.22). Genes: B4923_06875 (A0A2U1TW79), B4923_04960 (A0A2U1TXZ0)
  UDP-alpha-D-glucose + 2 NAD(+) + H2O = UDP-alpha-D-glucuronate + 2 NADH + 3 H(+) [RHEA:23596]

Pathway: UDP-alpha-D-glucuronate biosynthesis (nucleotide-sugar biosynthesis) in Brenneria roseae subsp. americana.
